CTP biosynthesis via de novo pathway in Tamilnaduibacter salinus

Class: Pyrimidine metabolism. Proteins placed by automatic annotation (unreviewed entries).

Sub-pathway: UDP from UMP (UMPK route)
Step 1 of 1: UMP kinase (EC 2.7.4.22). Genes: pyrH (CF392_14105, A0A2A2HZR8)
  UMP + ATP = UDP + ADP [RHEA:24400]
